Pyrimidine metabolism - Tritonibacter scottomollicae
KEGG pathway tsco00240
Organism: Tritonibacter scottomollicae (Prokaryotes > Bacteria > Alphaproteobacteria > Tritonibacter)
Genes are placed on KEGG's reference pathway by orthology. The organism may not use every step.
Class: Metabolism > Nucleotide metabolism

Pyrimidine degradation, uracil => beta-alanine, thymine => 3-aminoisobutanoate (module M00046, complete in this genome)
(1) Uracil <=> 5,6-Dihydrouracil. 5,6-Dihydrouracil + NAD+ <=> Uracil + NADH + H+ (R00977, EC 1.3.1.1). Catalysed by dihydropyrimidine dehydrogenase (NAD+) subunit PreT: R1T40_07145; dihydropyrimidine dehydrogenase (NAD+) subunit PreA: preA (R1T40_07140).
(2) 5,6-Dihydrouracil <=> 3-Ureidopropionate. 5,6-Dihydrouracil + H2O <=> 3-Ureidopropionate (R02269, EC 3.5.2.2). Catalysed by dihydropyrimidinase: hydA (R1T40_07125).
(3) 3-Ureidopropionate => beta-Alanine. 3-Ureidopropionate + H2O <=> beta-Alanine + CO2 + Ammonia (R00905, EC 3.5.1.6). Catalysed by beta-ureidopropionase / N-carbamoyl-L-amino-acid hydrolase: R1T40_07130.
(4) New starting compound: Thymine <=> (R)-5,6-Dihydrothymine. (R)-5,6-Dihydrothymine + NAD+ <=> Thymine + NADH + H+ (R11026, EC 1.3.1.1). Catalysed by dihydropyrimidine dehydrogenase (NAD+) subunit PreT: R1T40_07145; dihydropyrimidine dehydrogenase (NAD+) subunit PreA: preA.
(5) (R)-5,6-Dihydrothymine <=> (R)-3-Ureidoisobutyrate. (R)-5,6-Dihydrothymine + H2O <=> (R)-3-Ureidoisobutyrate (R03055, EC 3.5.2.2). Catalysed by dihydropyrimidinase: hydA.
(6) (R)-3-Ureidoisobutyrate => (R)-3-Amino-2-methylpropanoate. (R)-3-Ureidoisobutyrate + H2O <=> (R)-3-Amino-2-methylpropanoate + CO2 + Ammonia (R04666, EC 3.5.1.6). Catalysed by beta-ureidopropionase / N-carbamoyl-L-amino-acid hydrolase: R1T40_07130.

Pyrimidine deoxyribonucleotide biosynthesis, UDP => dTTP (module M00938, complete in this genome)
(1) UDP => dUDP. dUDP + Thioredoxin disulfide + H2O <=> Thioredoxin + UDP (R02018, EC 1.17.4.1). Catalysed by ribonucleoside-diphosphate reductase alpha chain: nrdE (R1T40_01730), R1T40_03385, R1T40_06110; ribonucleoside-diphosphate reductase beta chain: nrdF (R1T40_01725).
(2) dUDP <=> dUTP. ATP + dUDP <=> ADP + dUTP (R02331, EC 2.7.4.6). Catalysed by nucleoside-diphosphate kinase: ndk (R1T40_04340).
(3) dUTP => dUMP. dUTP + H2O <=> dUMP + Diphosphate (R02100, EC 3.6.1.23). Catalysed by dUTP diphosphatase: dut (R1T40_20400).
(4) dUMP => dTMP. dUMP + 5,10-Methylenetetrahydrofolate <=> Dihydrofolate + dTMP (R02101, EC 2.1.1.45). Catalysed by thymidylate synthase: R1T40_07820.
(5) dTMP => dTDP. ATP + dTMP <=> ADP + dTDP (R02094, EC 2.7.4.9). Catalysed by dTMP kinase: tmk (R1T40_20650).
(6) dTDP <=> dTTP. ATP + dTDP <=> ADP + dTTP (R02093, EC 2.7.4.6). Catalysed by nucleoside-diphosphate kinase: ndk.

Pyrimidine ribonucleotide biosynthesis, UMP => UDP/UTP,CDP/CTP (module M00052, complete in this genome)
(1) UMP <=> UDP. ATP + UMP <=> ADP + UDP (R00158, EC 2.7.4.22). Catalysed by uridylate kinase: pyrH (R1T40_04905).
(2) UDP <=> UTP. ATP + UDP <=> ADP + UTP (R00156, EC 2.7.4.6). Catalysed by nucleoside-diphosphate kinase: ndk.
(3) UTP => CTP. ATP + UTP + Ammonia <=> ADP + Orthophosphate + CTP (R00571, EC 6.3.4.2). Catalysed by CTP synthase: R1T40_08940. Alternatively: ATP + UTP + L-Glutamine + H2O <=> ADP + Orthophosphate + CTP + L-Glutamate (R00573, EC 6.3.4.2). Catalysed by CTP synthase: R1T40_08940.
(4) CTP <=> CDP. ATP + CDP <=> ADP + CTP (R00570, EC 2.7.4.6). Catalysed by nucleoside-diphosphate kinase: ndk.

Deoxyribonucleotide biosynthesis, ADP/GDP/CDP/UDP => dATP/dGTP/dCTP/dUTP (module M00053, complete in this genome)
(1) ADP => dADP. dADP + Thioredoxin disulfide + H2O <=> Thioredoxin + ADP (R02017, EC 1.17.4.1). Catalysed by ribonucleoside-diphosphate reductase alpha chain: nrdE, R1T40_03385, R1T40_06110; ribonucleoside-diphosphate reductase beta chain: nrdF.
(2) dADP => dATP. ATP + dADP <=> ADP + dATP (R01137, EC 2.7.4.6). Catalysed by nucleoside-diphosphate kinase: ndk.
(3) New starting compound: GDP => dGDP. dGDP + Thioredoxin disulfide + H2O <=> GDP + Thioredoxin (R02019, EC 1.17.4.1). Catalysed by ribonucleoside-diphosphate reductase alpha chain: nrdE, R1T40_03385, R1T40_06110; ribonucleoside-diphosphate reductase beta chain: nrdF.
(4) dGDP => dGTP. ATP + dGDP <=> ADP + dGTP (R01857, EC 2.7.4.6). Catalysed by nucleoside-diphosphate kinase: ndk.
(5) New starting compound: CDP => dCDP. dCDP + Thioredoxin disulfide + H2O <=> Thioredoxin + CDP (R02024, EC 1.17.4.1). Catalysed by ribonucleoside-diphosphate reductase alpha chain: nrdE, R1T40_03385, R1T40_06110; ribonucleoside-diphosphate reductase beta chain: nrdF.
(6) dCDP <=> dCTP. ATP + dCDP <=> ADP + dCTP (R02326, EC 2.7.4.6). Catalysed by nucleoside-diphosphate kinase: ndk.
(7) New starting compound: UDP => dUDP. Reaction R02018 (nrdE, R1T40_03385, R1T40_06110, nrdF), as in step 1 of module M00938.
(8) dUDP <=> dUTP. Reaction R02331 (ndk), as in step 2 of module M00938.

De novo pyrimidine biosynthesis, glutamine (+ PRPP) => UMP (module M00051, partly present)
(1) L-Glutamine => Carbamoyl phosphate. 2 ATP + L-Glutamine + HCO3- + H2O <=> 2 ADP + Orthophosphate + L-Glutamate + Carbamoyl phosphate (R00575, EC 6.3.5.5). Catalysed by carbamoyl-phosphate synthase large subunit: carB (R1T40_09290); carbamoyl-phosphate synthase small subunit: carA (R1T40_10930).
(2) Carbamoyl phosphate => N-Carbamoyl-L-aspartate. Carbamoyl phosphate + L-Aspartate <=> Orthophosphate + N-Carbamoyl-L-aspartate (R01397, EC 2.1.3.2). Catalysed by aspartate carbamoyltransferase catalytic subunit: R1T40_13065.
(3) N-Carbamoyl-L-aspartate <=> (S)-Dihydroorotate. (S)-Dihydroorotate + H2O <=> N-Carbamoyl-L-aspartate (R01993, EC 3.5.2.3). Catalysed by dihydroorotase: pyrC (R1T40_02820), pyrC (R1T40_13080).
(4) (S)-Dihydroorotate <=> Orotate. (S)-Dihydroorotate + Quinone <=> Orotate + Hydroquinone (R01868, EC 1.3.5.2). Catalysed by dihydroorotate dehydrogenase: R1T40_07395.
(5) Orotate + 5-Phospho-alpha-D-ribose 1-diphosphate <=> Orotidine 5'-phosphate. Orotidine 5'-phosphate + Diphosphate <=> Orotate + 5-Phospho-alpha-D-ribose 1-diphosphate (R01870, EC 2.4.2.10). Catalysed by orotate phosphoribosyltransferase: R1T40_02815.
(6) Orotidine 5'-phosphate => UMP. Orotidine 5'-phosphate <=> UMP + CO2 (R00965, EC 4.1.1.23). Catalysed by orotidine-5'-phosphate decarboxylase: pyrF (R1T40_14980).

Further reactions
  Uracil => UMP. UMP + Diphosphate <=> Uracil + 5-Phospho-alpha-D-ribose 1-diphosphate (R00966, EC 2.4.2.9). Catalysed by uracil phosphoribosyltransferase: upp (R1T40_07495).
  UMP => Uridine. UMP + H2O <=> Uridine + Orthophosphate (R00963, EC 3.1.3.5). Catalysed by 5'/3'-nucleotidase: surE (R1T40_02745).
  Uracil <=> Pseudouridine 5'-phosphate. Uracil + D-Ribose 5-phosphate <=> Pseudouridine 5'-phosphate + H2O (R01055, EC 4.2.1.70). Catalysed by pseudouridylate synthase: R1T40_05280.
  dUMP => dUDP. ATP + dUMP <=> ADP + dUDP (R02098, EC 2.7.4.9). Catalysed by dTMP kinase: tmk.
  dUMP => Deoxyuridine. dUMP + H2O <=> Deoxyuridine + Orthophosphate (R02102, EC 3.1.3.5, 3.1.3.89). Catalysed by 5'/3'-nucleotidase: surE; 5'-nucleotidase: R1T40_16080.
  Deoxyuridine => dUMP. ATP + Deoxyuridine <=> ADP + dUMP (R02099, EC 2.7.1.21). Catalysed by thymidine kinase: R1T40_09320.
  Deoxyuridine <=> Uracil. Deoxyuridine + Orthophosphate <=> Uracil + 2-Deoxy-D-ribose 1-phosphate (R02484, EC 2.4.2.4). Catalysed by thymidine phosphorylase: R1T40_07505.
  dTMP => Thymidine. dTMP + H2O <=> Thymidine + Orthophosphate (R01569, EC 3.1.3.5, 3.1.3.89). Catalysed by 5'/3'-nucleotidase: surE; 5'-nucleotidase: R1T40_16080.
  Thymidine => dTMP. ATP + Thymidine <=> ADP + dTMP (R01567, EC 2.7.1.21). Catalysed by thymidine kinase: R1T40_09320.
  Thymidine <=> Thymine + 2-Deoxy-D-ribose 1-phosphate. Thymidine + Orthophosphate <=> Thymine + 2-Deoxy-D-ribose 1-phosphate (R01570, EC 2.4.2.4). Catalysed by thymidine phosphorylase: R1T40_07505.
  dTTP => dTMP. dTTP + H2O <=> dTMP + Diphosphate (R11323, EC 3.6.1.9, 3.6.1.-). Catalysed by nucleoside triphosphate diphosphatase: mazG (R1T40_04235); nucleoside triphosphate pyrophosphatase: R1T40_16205, R1T40_18215.
  UTP => UMP. UTP + H2O <=> UMP + Diphosphate (R00662, EC 3.6.1.9, 3.6.1.-). Catalysed by nucleoside triphosphate diphosphatase: mazG; nucleoside triphosphate pyrophosphatase: R1T40_16205, R1T40_18215.
  CTP => CMP. CTP + H2O <=> CMP + Diphosphate (R00515, EC 3.6.1.9, 3.6.1.-). Catalysed by nucleoside triphosphate diphosphatase: mazG; nucleoside triphosphate pyrophosphatase: R1T40_16205, R1T40_18215.
  CMP => Cytidine. CMP + H2O <=> Cytidine + Orthophosphate (R00511, EC 3.1.3.5). Catalysed by 5'/3'-nucleotidase: surE.
  CMP <=> CDP. ATP + CMP <=> ADP + CDP (R00512, EC 2.7.4.25). Catalysed by CMP/dCMP kinase: cmk (R1T40_12125).
  dCMP => Deoxycytidine. dCMP + H2O <=> Deoxycytidine + Orthophosphate (R01664, EC 3.1.3.5, 3.1.3.89). Catalysed by 5'/3'-nucleotidase: surE; 5'-nucleotidase: R1T40_16080.
  dCMP <=> dCDP. ATP + dCMP <=> ADP + dCDP (R01665, EC 2.7.4.25). Catalysed by CMP/dCMP kinase: cmk.
  2'-Deoxy-5-hydroxymethylcytidine-5'-diphosphate => 2'-Deoxy-5-hydroxymethylcytidine-5'-triphosphate. 2'-Deoxy-5-hydroxymethylcytidine-5'-diphosphate + ATP <=> 2'-Deoxy-5-hydroxymethylcytidine-5'-triphosphate + ADP (R00139, EC 2.7.4.6). Catalysed by nucleoside-diphosphate kinase: ndk.
  Deoxycytidine => Deoxyuridine. Deoxycytidine + H2O <=> Deoxyuridine + Ammonia (R02485, EC 3.5.4.5). Catalysed by cytidine deaminase: R1T40_07510.
  dCTP => dUTP. dCTP + H2O <=> dUTP + Ammonia (R02325, EC 3.5.4.13). Catalysed by dCTP deaminase: R1T40_04090.
  Cytidine => Uridine. Cytidine + H2O <=> Uridine + Ammonia (R01878, EC 3.5.4.5). Catalysed by cytidine deaminase: R1T40_07510.
  2',3'-Cyclic UMP => 3'-UMP. 2',3'-Cyclic UMP + H2O <=> 3'-UMP (R03538, EC 3.1.4.16). Catalysed by 2',3'-cyclic-nucleotide 2'-phosphodiesterase / 3'-nucleotidase: R1T40_06675, R1T40_13350; 2',3'-cyclic-nucleotide 2'-phosphodiesterase: R1T40_08150.
  3'-UMP => Uridine. 3'-UMP + H2O <=> Uridine + Orthophosphate (R01877, EC 3.1.3.6). Catalysed by 2',3'-cyclic-nucleotide 2'-phosphodiesterase / 3'-nucleotidase: R1T40_06675, R1T40_13350; 5'/3'-nucleotidase: surE.
  2',3'-Cyclic CMP => 3'-CMP. 2',3'-Cyclic CMP + H2O <=> 3'-CMP (R03929, EC 3.1.4.16). Catalysed by 2',3'-cyclic-nucleotide 2'-phosphodiesterase / 3'-nucleotidase: R1T40_06675, R1T40_13350; 2',3'-cyclic-nucleotide 2'-phosphodiesterase: R1T40_08150.
  3'-CMP => Cytidine. 3'-CMP + H2O <=> Cytidine + Orthophosphate (R02370, EC 3.1.3.6). Catalysed by 2',3'-cyclic-nucleotide 2'-phosphodiesterase / 3'-nucleotidase: R1T40_06675, R1T40_13350; 5'/3'-nucleotidase: surE.

Modules complete in this genome
  Pyrimidine degradation, uracil => beta-alanine, thymine => 3-aminoisobutanoate (M00046)
  Pyrimidine ribonucleotide biosynthesis, UMP => UDP/UTP,CDP/CTP (M00052)
  Deoxyribonucleotide biosynthesis, ADP/GDP/CDP/UDP => dATP/dGTP/dCTP/dUTP (M00053)
  Pyrimidine deoxyribonucleotide biosynthesis, UDP => dTTP (M00938)
